# Efferocytosis - Alexandromys fortis (reed vole)
KEGG pathway mfot04148
Organism: Alexandromys fortis (reed vole) (Eukaryotes > Animals > Mammals > Rodents)
Projected from a reference pathway through KEGG orthologs, so not all of it need apply to this organism.
Class: Cellular Processes > Transport and catabolism

Interactions and regulation (reference wiring, genes placed by orthology):
* Casp3/126495899 [CASP3] activates Xkr9.
* Casp3/126495899 [CASP3] inhibits Atp8a1 group (Atp8a1, Atp8a2, Atp11a, Atp11b, Atp11c).
* Xkr9 binds Bsg.
* Xkr9 changes state to Phosphatidylserine.
* Phosphatidylserine binds Mfge8, Gas6, Pros1, Adgrb1, Havcr2/126499465 [TIMD4], Ager and Stab1/Stab2.
* Mfge8 binds Itgav.
* Itgav binds Itgb3/Itgb5.
* Itgb3/Itgb5 binds Ptk2.
* Ptk2 phosphorylates Bcar1.
* Bcar1 binds Crkl/Crk.
* Crkl/Crk activates Dock1 by binding.
* Dock1 activates Rac1.
* Rac1 activates Abca1.
* Gas6 binds Mertk, Axl and Tyro3.
* Mertk indirectly activates Mapk1/Mapk3.
* Mapk1/Mapk3 indirectly induces expression of Ptgs2 and Atp2a1/Atp2a2/Atp2a3.
* Ptgs2 indirectly activates Prostaglandin E2.
* Prostaglandin E2 activates Ptger2/Ptger4.
* Ptger2/Ptger4 indirectly activates Creb1.
* Creb1 induces expression of Tgfb1.
* Atp2a1/Atp2a2/Atp2a3 indirectly inhibits Camk2g group (Camk2g, Camk2b, Camk2d, Camk2a).
* Camk2g group phosphorylates Mapk12 group (Mapk12, Mapk11, Mapk13, Mapk14).
* Mapk12 group phosphorylates Mapkapk2.
* Mapkapk2 changes state to Alox5 (phosphorylation).
* Axl binds Elmo1.
* Elmo1 binds Dock1.
* Tyro3 binds Elmo1.
* Pros1 binds Mertk and Tyro3.
* Adgrb1 binds Elmo1.
* Havcr2/126499465 [TIMD4] activates Rac1.
* Ager binds Rac1.
* Stab1/Stab2 binds Gulp1.
* Gulp1 activates Rac1.
* Atp8a1 group changes state to Phosphatidylserine.
* ATP binds P2ry2/P2ry6/P2ry12.
* UTP binds P2ry2/P2ry6/P2ry12.
* Sphingosine 1-phosphate binds S1pr1.
* S1pr1 activates Nfatc2 group (Nfatc2, Nfatc1, Nfatc3, Nfatc4).
* Nfatc2 group induces expression of Hif1a/Arnt.
* Hif1a/Arnt induces expression of Epo.
* Epo binds Epor.
* Epor activates Jak2.
* Jak2 phosphorylates Mapk1/Mapk3.
* Mapk1/Mapk3 activates Cebpb.
* Cebpb induces expression of Pparg.
* Pparg binds Rxra.
* Pparg induces expression of Mertk, Gas6, Mfge8 and Cd36.
* Cx3cl1 binds Cx3cr1.
* Cx3cr1 indirectly induces expression of Mertk.
* Thbs1 binds Cd36.
* Cd36 indirectly activates Map2k1/Map2k2.
* Map2k1/Map2k2 phosphorylates Mapk1/Mapk3.
* Ano6 group (Ano6, Ano3, Ano4, Ano5, Ano7, Ano9) changes state to Phosphatidylserine.
* Calr/126497914 [CALR] binds Lrp1 and C1qa/C1qb/C1qc.
* C1qa/C1qb/C1qc binds Lrp1 and Scarf1.
* Lrp1 binds Gulp1.
* Scarf1 binds Gulp1.
* Cd47 binds Sirpa/126501120 [SIRPA_B1_G].
* Sirpa/126501120 [SIRPA_B1_G] activates Ptpn6, Ptpn11/126495739 [PTPN11], Siglec10 and Pecam1.
* Siglec10 activates Ptpn6 and Ptpn11/126495739 [PTPN11].
* Pecam1 activates Ptpn6.
* Cd24 binds Siglec10.
* Pecam1 binds Pecam1.
* Adam17/Adam10/Adam9 inhibits Mertk.
* Megf10/Megf11 binds C1qa/C1qb/C1qc and Gulp1.
* Rab5a group (Rab5a, Rab5b, Rab5c, 126494831 [RAB5C]) binds Tgfbrap1 group (Tgfbrap1, Vps8, Vps11, Vps16, Vps18, Vps33a).
* S-Adenosyl-L-methionine activates Dnmt3a/Dnmt3b.
* Dnmt3a/Dnmt3b indirectly inhibits Dusp16 group (Dusp16, Dusp2, Dusp8, Dusp7, Dusp4, Dusp5).
* Dusp16 group inhibits Mapk1/Mapk3.
* NAD+ activates Sirt1.
* Sirt1 activates Pbx1.
* Pbx1 induces expression of Il10.
* Slc66a1 changes state to L-Arginine.
* Vps11 group (Vps11, Vps16, Vps18, Vps33a, Vps39, Vps41) binds Rab7a/Rab7b.
* Lipa activates Nr1h3/Nr1h2 and Ppard/Pparg.
* Nr1h3/Nr1h2 induces expression of 126514012 [ALOX15], Abca1 and Tgfb1.
* Pla2g15 activates Ppard/Pparg.

Genes:
* Uqcrfs1 (126501702): cytochrome b-c1 complex subunit Rieske, mitochondrial [K00411; EC 7.1.1.8]
* 126514012: polyunsaturated fatty acid lipoxygenase ALOX15-like [K00460; EC 1.13.11.33]
* Alox5 (126505462): polyunsaturated fatty acid 5-lipoxygenase [K00461; EC 1.13.11.34]
* Lipa (126511215): lysosomal acid lipase/cholesteryl ester hydrolase [K01052; EC 3.1.1.13]
* 126491723: caspase-1-like isoform X1 [K01370; EC 3.4.22.36]
* Arg1 (126494860): arginase-1 [K01476; EC 3.5.3.1]
* Arg2 (126511395): arginase-2, mitochondrial [K01476; EC 3.5.3.1]
* Odc1 (126501358): LOW QUALITY PROTEIN: ornithine decarboxylase [K01581; EC 4.1.1.17]
* 126507841: antizyme inhibitor 2-like [K01581; EC 4.1.1.17]
* 126495899: caspase-3-like isoform X1 [K02187; EC 3.4.22.56]
* Casp3 (126504830): caspase-3 isoform X1 [K02187; EC 3.4.22.56]
* Panx1 (126487670): pannexin 1 [K03443]
* Pros1 (126505771): protein S [K03908]
* C1qa (126509825): complement C1q subcomponent subunit A [K03986]
* C1qb (126509872): complement C1q subcomponent subunit B [K03987]
* C1qc (126509794): complement C1q subcomponent subunit C [K03988]
* Cx3cr1 (126501100): CX3C chemokine receptor 1 [K04192]
* Ptger2 (126513862): prostaglandin E receptor 2 [K04259]
* Ptger4 (126499668): prostaglandin E receptor 4 [K04261]
* P2ry2 (126488874): P2Y purinoceptor 2 [K04269]
* P2ry6 (126488883): P2Y purinoceptor 6 [K04272]
* S1pr1 (126509237): sphingosine 1-phosphate receptor 1 [K04288]
* P2ry12 (126487451): P2Y purinoceptor 12 [K04298]
* Map2k1 (126507499): dual specificity mitogen-activated protein kinase kinase 1 isoform X1 [K04368; EC 2.7.12.2]
* Map2k2 (126489299): dual specificity mitogen-activated protein kinase kinase 2 isoform X1 [K04369; EC 2.7.12.2]
* Mapk1 (126489023): mitogen-activated protein kinase 1 [K04371; EC 2.7.11.24]
* Mapk3 (126515955): mitogen-activated protein kinase 3 [K04371; EC 2.7.11.24]
* Rac1 (126489822): ras-related C3 botulinum toxin substrate 1 isoform X1 [K04392]
* Casp7 (126506297): caspase-7 [K04397; EC 3.4.22.60]
* Crkl (126488990): C-crk adapter molecule crk [K04438]
* Crk (126492419): C-crk adapter molecule crk [K04438]
* Mapk12 (126492719): mitogen-activated protein kinase 12 isoform X1 [K04441; EC 2.7.11.24]
* Mapk11 (126492755): mitogen-activated protein kinase 11 isoform X1 [K04441; EC 2.7.11.24]
* Mapk13 (126501977): mitogen-activated protein kinase 13 isoform X1 [K04441; EC 2.7.11.24]
* Mapk14 (126502008): mitogen-activated protein kinase 14 isoform X1 [K04441; EC 2.7.11.24]
* Mapkapk2 (126505043): MAP kinase-activated protein kinase 2 [K04443; EC 2.7.11.1]
* Nfatc1 (126515387): nuclear factor of activated T-cells, cytoplasmic 1 isoform X1 [K04446]
* Jak2 (126511730): tyrosine-protein kinase JAK2 [K04447; EC 2.7.10.2]
* Dusp16 (126489154): dual specificity protein phosphatase 16 [K04459; EC 3.1.3.16, 3.1.3.48]
* Dusp2 (126496637): dual specificity protein phosphatase 2 [K04459; EC 3.1.3.16, 3.1.3.48]
* Dusp8 (126498880): dual specificity protein phosphatase 8 [K04459; EC 3.1.3.16, 3.1.3.48]
* Dusp7 (126500001): dual specificity protein phosphatase 7 [K04459; EC 3.1.3.16, 3.1.3.48]
* Dusp4 (126504399): dual specificity protein phosphatase 4 [K04459; EC 3.1.3.16, 3.1.3.48]
* Dusp5 (126505375): dual specificity protein phosphatase 5 [K04459; EC 3.1.3.16, 3.1.3.48]
* Ppard (126498834): peroxisome proliferator-activated receptor delta isoform X1 [K04504]
* Camk2g (126491386): calcium/calmodulin-dependent protein kinase type II subunit gamma isoform X1 [K04515; EC 2.7.11.17]
* Camk2b (126500968): calcium/calmodulin-dependent protein kinase type II subunit beta isoform X1 [K04515; EC 2.7.11.17]
* Camk2d (126501684): calcium/calmodulin-dependent protein kinase type II subunit delta isoform X1 [K04515; EC 2.7.11.17]
* Camk2a (126511114): calcium/calmodulin-dependent protein kinase type II subunit alpha isoform X1 [K04515; EC 2.7.11.17]
* Lrp1 (126514796): prolow-density lipoprotein receptor-related protein 1 [K04550]
* Adgrb1 (126503560): adhesion G protein-coupled receptor B1 isoform X1 [K04596]
* Sphk2 (126488049): sphingosine kinase 2 [K04718; EC 2.7.1.91]
* Sphk1 (126500479): sphingosine kinase 1 isoform X1 [K04718; EC 2.7.1.91]
* Epor (126490575): erythropoietin receptor isoform X1 [K05079]
* Axl (126494573): tyrosine-protein kinase receptor UFO [K05115; EC 2.7.10.1]
* Tyro3 (126496714): tyrosine-protein kinase receptor TYRO3 isoform X1 [K05116; EC 2.7.10.1]
* Mertk (126496245): tyrosine-protein kinase Mer [K05117; EC 2.7.10.1]
* Epo (126494007): erythropoietin [K05437]
* Il10 (126505054): interleukin-10 [K05443]
* Gas6 (126498210): growth arrest-specific protein 6 [K05464]
* Cx3cl1 (126502586): fractalkine [K05508]
* Abca1 (126515248): ATP-binding cassette, subfamily A (ABC1), member 1 [K05641]
* Ptpn6 (126514923): tyrosine-protein phosphatase non-receptor type 6 isoform X1 [K05697; EC 3.1.3.48]
* Ptk2 (126503359): focal adhesion kinase 1 isoform X1 [K05725; EC 2.7.10.2]
* Bcar1 (126502806): breast cancer anti-estrogen resistance protein 1 isoform X1 [K05726]
* Atp2a1 (126488249): sarcoplasmic/endoplasmic reticulum calcium ATPase 1 isoform X1 [K05853; EC 7.2.2.10]
* Atp2a2 (126511737): sarcoplasmic/endoplasmic reticulum calcium ATPase 2 isoform X1 [K05853; EC 7.2.2.10]
* Atp2a3 (126514016): sarcoplasmic/endoplasmic reticulum calcium ATPase 3 isoform X1 [K05853; EC 7.2.2.10]
* Creb1 (126508777): cyclic AMP-responsive element-binding protein 1 isoform X1 [K05870]
* Adam17 (126501305): disintegrin and metalloproteinase domain-containing protein 17 isoform X1 [K06059; EC 3.4.24.86]
* Pla2g15 (126502742): phospholipase A2 group XV isoform X1 [K06129; EC 3.1.1.5]
* Cd36 (126500132): platelet glycoprotein 4 [K06259]
* Cd47 (126514492): CD47 antigen (Rh-related antigen, integrin-associated signal transducer) [K06266]
* Cd24 (126487632): signal transducer CD24 [K06469]
* Pecam1 (126514981): platelet/endothelial cell adhesion molecule [K06471]
* Itgav (126487714): integrin alpha-V isoform X1 [K06487]
* Itgb3 (126487550): integrin beta-3 isoform X1 [K06493]
* Bsg (126489241): basigin [K06535]
* Sirpa (126496094): tyrosine-protein phosphatase non-receptor type substrate 1 isoform X1 [K06551]
* 126501120: signal-regulatory protein beta-1-like [K06551]
* Itgb5 (126512191): integrin beta-5 isoform X1 [K06588]
* Adam10 (126490574): disintegrin and metalloproteinase domain-containing protein 10 [K06704; EC 3.4.24.81]
* Siglec10 (126488061): sialic acid binding Ig-like lectin 10 [K06749]
* Adam9 (126504426): disintegrin and metalloproteinase domain-containing protein 9 [K06834; EC 3.4.24.-]
* 126495739: tyrosine-protein phosphatase non-receptor type 11-like [K07293; EC 3.1.3.48]
* Ptpn11 (126511661): tyrosine-protein phosphatase non-receptor type 11 [K07293; EC 3.1.3.48]
* Slc2a1 (126513152): solute carrier family 2, facilitated glucose transporter member 1 [K07299]
* Rab14 (126491265): ras-related protein Rab-14 [K07881]
* Rab5a (126515452): ras-related protein Rab-5A [K07887]
* Rab5b (126491996): ras-related protein Rab-5B [K07888]
* 126494831: LOW QUALITY PROTEIN: ras-related protein Rab-5C-like [K07889]
* Rab5c (126510313): ras-related protein Rab-5C [K07889]
* Rab7a (126515618): ras-related protein Rab-7a [K07897; EC 3.6.5.2]
* Rab7b (126505101): ras-related protein Rab-7b [K07898]
* Rab17 (126514253): ras-related protein Rab-17 [K07909]
* Calr (126487733): calreticulin [K08057]
* 126497914: calreticulin-like isoform X1 [K08057]
* Slc16a1 (126510851): MFS transporter, MCT family, solute carrier family 16 (monocarboxylic acid transporters), member 1 [K08179]
* Hif1a (126508397): hypoxia-inducible factor 1-alpha isoform X1 [K08268]
* Gpr132 (126494560): G protein-coupled receptor 132 [K08426]
* Rxra (126509214): LOW QUALITY PROTEIN: retinoic acid receptor RXR-alpha [K08524]
* Pparg (126505512): peroxisome proliferator-activated receptor gamma isoform X1 [K08530]
* Nr1h2 (126488179): oxysterols receptor LXR-beta isoform X1 [K08535]
* Nr1h3 (126489768): oxysterols receptor LXR-alpha isoform X1 [K08536]
* Cpt1a (126498390): carnitine O-palmitoyltransferase 1, liver isoform [K08765; EC 2.3.1.21]
* Arnt (126489970): aryl hydrocarbon receptor nuclear translocator isoform X1 [K09097]
* Pbx1 (126511268): pre-B-cell leukemia transcription factor 1 isoform X1 [K09355]
* Cebpb (126487409): CCAAT/enhancer-binding protein beta [K10048]
* Ch25h (126511247): cholesterol 25-hydroxylase [K10223; EC 1.14.99.38]
* Sirt1 (126500845): NAD-dependent protein deacetylase sirtuin-1 isoform X1 [K11411; EC 2.3.1.286]
* Ptgs2 (126514187): prostaglandin G/H synthase 2 [K11987; EC 1.14.99.1]
* Elmo1 (126501669): engulfment and cell motility protein 1 [K12366]
* 126511965: serine/threonine-protein kinase Sgk1 isoform X1 [K13302; EC 2.7.11.1]
* Tgfb1 (126494578): transforming growth factor beta-1 proprotein [K13375]
* Dock1 (126498252): dedicator of cytokinesis protein 1 isoform X1 [K13708]
* Atp8a1 (126506416): phospholipid-transporting ATPase IA isoform X1 [K14802; EC 7.6.2.1]
* Atp8a2 (126507663): phospholipid-transporting ATPase IB isoform X1 [K14802; EC 7.6.2.1]
* Pla2g6 (126515802): 85/88 kDa calcium-independent phospholipase A2 isoform X1 [K16343; EC 3.1.1.4]
* Thbs1 (126496529): thrombospondin-1 [K16857]
* Mfge8 (126508657): lactadherin [K17253]
* Nfatc2 (126487431): nuclear factor of activated T-cells, cytoplasmic 2 isoform X1 [K17332]
* Nfatc3 (126502736): nuclear factor of activated T-cells, cytoplasmic 3 isoform X1 [K17333]
* Nfatc4 (126490896): nuclear factor of activated T-cells, cytoplasmic 4 [K17334]
* Dnmt3a (126490732): DNA (cytosine-5)-methyltransferase 3A isoform X1 [K17398; EC 2.1.1.37]
* Dnmt3b (126506994): DNA (cytosine-5)-methyltransferase 3B isoform X1 [K17398; EC 2.1.1.37]
* Stab2 (126503709): stabilin-2 [K19013]
* Stab1 (126511152): stabilin-1 [K19020]
* Ano5 (126488581): anoctamin-5 [K19480]
* Ano3 (126490486): anoctamin-3 [K19498]
* Ano4 (126503840): anoctamin-4 [K19499]
* Ano6 (126492341): anoctamin-6 [K19500]
* Ano7 (126490791): anoctamin-7 [K19501]
* Ano9 (126498376): anoctamin-9 [K19503]
* Cpt1b (126493333): carnitine O-palmitoyltransferase 1, muscle isoform [K19523; EC 2.3.1.21]
* Cpt1c (126488168): carnitine O-palmitoyltransferase 1, brain isoform isoform X1 [K19524; EC 2.3.1.21]
* Ager (126495194): receptor for advanced glycosylation end products [K19722]
* Tgfbrap1 (126496997): transforming growth factor-beta receptor-associated protein 1 [K20177]
* Vps8 (126504237): vacuolar protein sorting-associated protein 8 homolog [K20178]
* Vps11 (126510040): vacuolar protein sorting-associated protein 11 homolog isoform X1 [K20179]
* Vps16 (126496342): vacuolar protein sorting-associated protein 16 homolog isoform X1 [K20180]
* Vps18 (126495190): vacuolar protein sorting-associated protein 18 homolog [K20181]
* Vps33a (126504288): vacuolar protein sorting-associated protein 33A [K20182]
* Vps39 (126496661): vam6\/Vps39-like protein [K20183]
* Vps41 (126501532): vacuolar protein sorting-associated protein 41 homolog [K20184]
* Havcr2 (126499392): hepatitis A virus cellular receptor 2 [K20414]
* Gulp1 (126511789): PTB domain-containing engulfment adapter protein 1 [K23285]
* Slc66a1 (126510295): solute carrier family 66 (lysosomal lysine-arginine transporter), member 1 [K23678]
* Megf10 (126487866): multiple epidermal growth factor-like domains protein 10 [K24068]
* Megf11 (126507425): multiple epidermal growth factor-like domains protein 11 isoform X1 [K24068]
* Scarf1 (126492413): scavenger receptor class F member 1 isoform X1 [K24318]
* Xkr9 (126501458): XK-related protein 9 [K26814]
* Atp11a (126498635): phospholipid-transporting ATPase IH isoform X1 [K26934; EC 7.6.2.1]
* Atp11b (126499199): phospholipid-transporting ATPase IF [K26934; EC 7.6.2.1]
* Atp11c (126512082): phospholipid-transporting ATPase IG isoform X1 [K26934; EC 7.6.2.1]
* 126499465: T-cell immunoglobulin and mucin domain-containing protein 4 [K26936]
